Transport, Outer Membrane in Mesorhizobium alhagi CCNWXJ12 2
Subsystem of EMBL GEMs Mesorhizobium alhagi CCNWXJ12 2, a genome-scale metabolic model of Mesorhizobium alhagi CCNWXJ12 2. It holds 26 reactions and 6 genes.
The model file names no subsystems; reactions are grouped by the subsystem or pathway that their identifiers have in BiGG, VMH, KEGG or MetaCyc, so a group may be only a fragment of its pathway.

- 3-Methylbutanoic acid [extracellular space] ⇌ 3-Methylbutanoic acid [periplasm]. 3-methylbutanoic acid transport via diffusion (extracellular to periplasm), encoded by WP_008838054.1.
- 3-Oxoadipate [extracellular space] ⇌ 3-Oxoadipate [periplasm]. 3OXOADPt LPAREN ex RPAREN, no gene assigned.
- Benzaldehyde [periplasm] ⇌ Benzaldehyde [extracellular space]. Benzaldehyde transport via diffusion (Extra-organism to periplasm), encoded by WP_008838054.1.
- Catechol [extracellular space] ⇌ Catechol [periplasm]. Catechol transport via diffusion  extracellular to periplasm, no gene assigned.
- Choline sulfate [extracellular space] ⇌ Choline sulfate [periplasm]. CHOLS LPAREN ex RPAREN, no gene assigned.
- Dodecanoate (n-C12:0) [extracellular space] → Dodecanoate (n-C12:0) [periplasm]. Fatty acid (dodecanoate) transport via facilitated irreversible diffusion (extracellular to periplasm), encoded by WP_085984100.1.
- Fe-enterobactin [extracellular space] + H+ [periplasm] → H+ [cytosol] + Fe-enterobactin [periplasm]. Fe-enterobactin transport via ton system (extracellular), no gene assigned.
- Ferulate [extracellular space] ⇌ Ferulate [periplasm]. Ferulate transport via diffusion  extracellular to periplasm, no gene assigned.
- Guanine [extracellular space] ⇌ Guanine [periplasm]. Guanine transport via diffusion (extracellular to periplasm), encoded by WP_008838054.1.
- Hexadecanoate (n-C16:0) [extracellular space] → Hexadecanoate (n-C16:0) [periplasm]. Hexadecanoate transport via facilitated irreversible diffusion (extracellular to periplasm), encoded by WP_085984100.1.
- Hexadecenoate (n-C16:1) [extracellular space] → Hexadecenoate (n-C16:1) [periplasm]. Hexadecenoate transport via facilitated irreversible diffusion (extracellular to periplasm), encoded by WP_085984100.1.
- 4-Hydroxyphenylacetate [extracellular space] ⇌ 4-Hydroxyphenylacetate [periplasm]. 4-hydroxyphenylacetate transport via diffusion (extracellular to periplasm), encoded by WP_008834323.1.
- KDO(2)-lipid IV(A) [periplasm] → KDO(2)-lipid IV(A) [extracellular space]. KDO(2)-lipid IV A transport via vector (periplasm to extracellular), no gene assigned.
- Octadecanoate (n-C18:0) [extracellular space] → Octadecanoate (n-C18:0) [periplasm]. Octadecanoate transport via facilitated irreversible diffusion (extracellular to periplasm), encoded by WP_085984100.1.
- Octadecenoate (n-C18:1) [extracellular space] → Octadecenoate (n-C18:1) [periplasm]. Octadecenoate (n-C18:1) transport via facilitated irreversible diffusion (extracellular to periplasm), encoded by WP_085984100.1.
- Oxalate [extracellular space] ⇌ Oxalate [periplasm]. Oxalate:Formate antiporter (extracellular to periplasm), encoded by WP_008838054.1.
- H+ [periplasm] + Salmochelin-S4-Fe-III [extracellular space] → H+ [cytosol] + Salmochelin-S4-Fe-III [periplasm]. Salmochelin S4 Fe III transport via ton system extracellular, no gene assigned.
- Trans 4 Hydroxycinnamate [extracellular space] ⇌ Trans 4 Hydroxycinnamate [periplasm]. T4HCINNM transport via diffusion  extracellular to periplasm, no gene assigned.
- Toluene [extracellular space] ⇌ Toluene [periplasm]. Toluene  outer membrane porin transport, encoded by WP_008838054.1.
- Tetradecanoate (n-C14:0) [extracellular space] → Tetradecanoate (n-C14:0) [periplasm]. Tetradecanoate transport via facilitated irreversible diffusion (extracellular to periplasm), encoded by WP_085984100.1.
- Tetradecenoate (n-C14:1) [extracellular space] → Tetradecenoate (n-C14:1) [periplasm]. Tetradecenoate transport via facilitated irreversible diffusion (extracellular to periplasm), encoded by WP_085984100.1.
- Vanillin [extracellular space] ⇌ Vanillin [periplasm]. Vanillin transport via diffusion  extracellular to periplasm, no gene assigned.
- Novobiocin [extracellular space] ⇌ Novobiocin [periplasm]. Novobiocin transport via diffusion (extracellular to periplasm), spontaneous (no gene).
- H+ [periplasm] + Novobiocin [periplasm] → H+ [cytosol] + Novobiocin [extracellular space]. Novobiocin transport via TolC system, encoded by WP_008835178.1 and WP_008838839.1 and WP_085983890.1.
- Rifampin [extracellular space] ⇌ Rifampin [periplasm]. Rifampin transport via diffusion (extracellular to periplasm), spontaneous (no gene).
- H+ [periplasm] + Rifampin [periplasm] → H+ [cytosol] + Rifampin [extracellular space]. Rifampin transport via TolC system, encoded by WP_008835178.1 and WP_008838839.1 and WP_085983890.1.